# Cell cycle organisation > cytokinesis > phragmoplast disassembly > NACK-PQR signalling pathway > MAP-kinase (NRK/MPK)

Organism: Davidia involucrata
Source: MapMan bin assignment (PLAZA 5.0)

Genes assigned to this bin (9):
- Dinv06349
- Dinv13302
- Dinv15601
- Dinv18310
- Dinv32507
- Dinv33224
- Dinv37605
- Dinv38907
- Dinv43848

Identifier: 13.4.4.1.4
Parent bin: Cell cycle organisation > cytokinesis > phragmoplast disassembly > NACK-PQR signalling pathway
